Organism: Saccharomonospora piscinae. Proteins placed by automatic annotation (unreviewed entries).

Member. Genes: B1813_18520 (A0A1V8ZYU3)
  C-terminal L-cysteinyl-[HypE protein] + carbamoyl phosphate + ATP + H2O = C-terminal S-carboxamide-L-cysteinyl-[HypE protein] + AMP + phosphate + diphosphate + H(+) [RHEA:55636]

Pathway: [NiFe] hydrogenase maturation (protein modification) in Saccharomonospora piscinae.
